Glyoxylate cycle in Litoreibacter halocynthiae

Class: Carbohydrate metabolism. Proteins placed by automatic annotation (unreviewed entries).

Sub-pathway: (S)-malate from isocitrate
Step 2 of 2: malate synthase (EC 2.3.3.9). Genes: glcB (BDE40_0522, A0A4R7LR06)
  glyoxylate + acetyl-CoA + H2O = (S)-malate + CoA + H(+) [RHEA:18181]
